D-xylose degradation in Saccharomyces cerevisiae x Saccharomyces kudriavzevii VIN7

Class: Carbohydrate metabolism. Proteins placed by automatic annotation (unreviewed entries).

Member: D-xylose reductase (NADPH) (EC 1.1.1.431); D-xylose reductase [NAD(P)H] (EC 1.1.1.307); D-xylose reductase (NADH) (EC 1.1.1.430). Genes: VIN7_2200 (H0GHF1)
  xylitol + NADP(+) = D-xylose + NADPH + H(+) [RHEA:27445]
  xylitol + NAD(+) = D-xylose + NADH + H(+) [RHEA:27441]
